One subsystem of EMBL GEMs Spirochaeta cellobiosiphila DSM 17781, a genome-scale metabolic model of Spirochaeta cellobiosiphila DSM 17781: 4 reactions and 5 genes.
The model file names no subsystems; reactions are grouped by the subsystem or pathway that their identifiers have in BiGG, VMH, KEGG or MetaCyc, so a group may be only a fragment of its pathway.

reaction | equation | compartment | EC | gene rule | PMID
Beta-glucosidase | H2O + Cellobiose -> 2 D-Glucose | cytosol | 3.2.1.74 | WP_028974246.1 | -
Beta-glucoside kinase | ATP + H2O + Cellobiose -> ADP + D-Glucose 6-phosphate + D-Glucose + H+ | cytosol | - | WP_028974761.1 | -
Alpha glucosidase | H2O + Maltose -> 2 D-Glucose | cytosol | 3.2.1.20 | WP_028972846.1 or WP_028974464.1 | -
Alpha,alpha-trehalase | H2O + Trehalose -> 2 D-Glucose | extracellular space | 3.2.1.28 | WP_028973364.1 | -

Genes: WP_028974246.1, WP_028974761.1, WP_028972846.1, WP_028974464.1, WP_028973364.1

Subsystem: Starch and sucrose metabolism